CoA synthesis in Lactobacillus parabrevis ATCC 53295
Subsystem of AGORA2 Lactobacillus parabrevis ATCC 53295, a genome-scale metabolic model of Lactobacillus parabrevis ATCC 53295, version 2.01. It holds 8 reactions and 6 genes.
Reactions are grouped by the subsystem they have in other AGORA2 strains.

1. acyl-carrier protein synthase (ACPS1), EC 2.7.8.7
   apoprotein + CoA -> acyl carrier protein + H+ + adenosine 3,5-bismonophosphate(4-)  (cytoplasm)
   Genes: F810_RS0112215
   MetaNetX MNXR81542

2. 2 dehydropantoate 2 reductase (DPRr), EC 1.1.1.169
   2-Dehydropantoate + H+ + NADPH <-> NADP+ + (R)-Pantoate  (cytoplasm)
   Genes: F810_RS0105050
   MetaNetX MNXR1788

3. Pantothenate Kinase (PNTK), EC 2.7.1.33
   ATP + (R)-Pantothenate -> D-4-Phosphopantothenate + ADP + H+  (cytoplasm)
   Genes: F810_RS0104580
   Rhea 16376; KEGG R03018; MetaNetX MNXR103050

4. Phosphopantothenate-Cysteine Ligase (PPNCL3), EC 6.3.2.-, 6.3.2.5
   D-4-Phosphopantothenate + ATP + L-cysteine -> N-((R)-4-Phosphopantothenoyl)-L-cysteine + AMP + H+ + Diphosphate  (cytoplasm)
   Genes: F810_RS0104440
   Rhea 25159; KEGG R04230; MetaNetX MNXR103120

5. Phosphopantothenoylcysteine Decarboxylase (PPCDC), EC 4.1.1.36
   N-((R)-4-Phosphopantothenoyl)-L-cysteine + H+ -> CO2 + Pantetheine 4-phosphate  (cytoplasm)
   Genes: F810_RS0104440 and F810_RS0104440
   Rhea 16796; KEGG R03269; MetaNetX MNXR103098

6. Phosphopantetheine Adenylyltransferase (Ec 2.7.7.3) (PTPAT)
   ATP + H+ + Pantetheine 4-phosphate -> Dephospho-CoA + Diphosphate  (cytoplasm)
   Genes: F810_RS0103220
   MetaNetX MNXR4514

7. Dephospho Coenzyme A Kinase (DPCOAK), EC 2.7.1.24
   ATP + Dephospho-CoA -> ADP + CoA + H+  (cytoplasm)
   Genes: F810_RS0110355
   Rhea 18248; KEGG R00130; MetaNetX MNXR97762

8. (R)-4-Phosphopantothenate:L-Cysteine Ligase Ec:6.3.2.5 (r0671)
   D-4-Phosphopantothenate + CTP + L-cysteine -> N-((R)-4-Phosphopantothenoyl)-L-cysteine + CMP + H+ + Diphosphate  (cytoplasm)
   Genes: F810_RS0104440
   MetaNetX MNXR4400